IMP biosynthesis via salvage pathway in Eubacterium maltosivorans

Class: Purine metabolism. Proteins placed by automatic annotation (unreviewed entries).

Sub-pathway: IMP from hypoxanthine
Step 1 of 1: hypoxanthine phosphoribosyltransferase (EC 2.4.2.8). Genes: hpt (CPZ25_009150, A0A4P9C7P7)
  GMP + diphosphate = guanine + 5-phospho-alpha-D-ribose 1-diphosphate [RHEA:25424]
  IMP + diphosphate = hypoxanthine + 5-phospho-alpha-D-ribose 1-diphosphate [RHEA:17973]
